L-asparagine biosynthesis in Hungatella hathewayi WAL-18680

Class: Amino-acid biosynthesis. Proteins placed by automatic annotation (unreviewed entries).

Sub-pathway: L-asparagine from L-aspartate (ammonia route)
Step 1 of 1: aspartate--ammonia ligase (EC 6.3.1.1). Genes: asnA (HMPREF9473_00389, G5IA49)
  L-aspartate + NH4(+) + ATP = L-asparagine + AMP + diphosphate + H(+) [RHEA:11372]
